N-acetylmuramate degradation in Flavobacterium phragmitis

Class: Amino-sugar metabolism. Proteins placed by automatic annotation (unreviewed entries).

Member: N-acetylmuramic acid 6-phosphate etherase (EC 4.2.1.126). Genes: murQ (SAMN05216297_102363, A0A1I1M750), murQ (SAMN05216297_110203, A0A1I1U5F2)
  N-acetyl-D-muramate 6-phosphate + H2O = N-acetyl-D-glucosamine 6-phosphate + (R)-lactate [RHEA:26410]
